Organism: Populus alba x Populus glandulosa

Ligands in cell-cell communication lists:
- Pag.B12G001249.1.v3.1: listed by PlantPhoneDB; from orthologs

Receptor: Pag.A19G000539.6.v3.1